Pathway: Meiosis - yeast - Aspergillus fischeri
KEGG pathway nfi04113
Organism: Aspergillus fischeri (Eukaryotes > Fungi > Ascomycetes > Eurotiomycetes)
Genes are placed on KEGG's reference pathway by orthology. The organism may not use every step.
Class: Cellular Processes > Cell growth and death

Interactions and regulation (reference wiring, genes placed by orthology):
  Key: -> activation, -| inhibition, => induced expression, =| repressed expression, --- binding, -+- dissociation, ..> indirect effect, -/- lost interaction, ... state change.
  D-Glucose is linked to NFIA_012380 [GNAI]/NFIA_012620 [GNAI] (relation type not given)
  NFIA_012380 [GNAI]/NFIA_012620 [GNAI] -> NFIA_054170 [adenylate cyclase]
  NFIA_076050 [KRAS]/NFIA_083490 [KRAS] -> NFIA_054170 [adenylate cyclase]
  NFIA_058970 [HORMAD] -| NFIA_083420 [SWE1] (phosphorylation, indirect effect)
  NFIA_083420 [SWE1] -| NFIA_053680 [CDC28]/NFIA_103910 [CDC28] (phosphorylation)
  NFIA_103650 [HRAD1] --- NFIA_096520 [HRAD17]
  the complex of NFIA_062960 [MAD2] + NFIA_011920 [MAD1] -| the complex of NFIA_071300 [APC1] group (NFIA_071300 [APC1], NFIA_081950 [APC2], NFIA_084230 [APC3], NFIA_009620 [APC4], NFIA_071060 [APC5], NFIA_039490 [APC6], NFIA_039640 [APC8], NFIA_009560 [APC10]) + NFIA_010670 [CDC20]
  NFIA_078710 [PKA]/NFIA_087380 [PKA] -> NFIA_083590 [EFG1] (phosphorylation)
  NFIA_077600 [ESP1] -| the complex of NFIA_089270 [SMC3] + NFIA_068870 [SMC1] + NFIA_091340 [STAG1_2]; NFIA_065050 [CDC14]
  NFIA_065050 [CDC14] -> NFIA_053680 [CDC28]/NFIA_103910 [CDC28] (indirect effect)
  NFIA_077600 [ESP1] -| the complex of NFIA_089270 [SMC3] + NFIA_068870 [SMC1] + NFIA_091340 [STAG1_2]
  NFIA_078710 [PKA]/NFIA_087380 [PKA] -| NFIA_090250 [RIM15] (phosphorylation)
  NFIA_053680 [CDC28]/NFIA_103910 [CDC28] -> NFIA_025280 [CDC6] (phosphorylation)
  NFIA_025280 [CDC6] --- NFIA_014920 [ORC1] group (NFIA_014920 [ORC1], NFIA_079190 [ORC2], NFIA_096970 [ORC3], NFIA_086460 [ORC4], NFIA_022110 [ORC5], NFIA_056270 [ORC6])
  NFIA_014920 [ORC1] group --- NFIA_039560 [MCM5] group (NFIA_039560 [MCM5], NFIA_085550 [MCM7], NFIA_084590 [MCM4], NFIA_063270 [MCM2], NFIA_020770 [MCM3], NFIA_076340 [MCM6])
  NFIA_088320 [IME2] -> NFIA_085330 [NDT80] (phosphorylation)
  NFIA_010110 [CDC45] --- NFIA_039560 [MCM5] group
  the complex of NFIA_071650 [CDC7] + NFIA_054870 [DBF4] -> NFIA_039560 [MCM5] group (phosphorylation)

Genes:
  NFIA_085670: TOR pathway phosphatidylinositol 3-kinase TorA, putative [K07203; EC 2.7.11.1]
  NFIA_053680: cdk1 [K04563; EC 2.7.11.22]
  NFIA_103910: cdk1 [K04563; EC 2.7.11.22]
  NFIA_024730: sugar transporter [K08139]
  NFIA_041000: MFS monosaccharide transporter, putative [K08139]
  NFIA_042020: high-affinity glucose transporter [K08139]
  NFIA_044870: high-affinity glucose transporter [K08139]
  NFIA_049410: MFS monosaccharide transporter, putative [K08139]
  NFIA_086770: MFS monosaccharide transporter, putative [K08139]
  NFIA_089790: MFS monosaccharide transporter, putative [K08139]
  NFIA_113680: MFS monosaccharide transporter, putative [K08139]
  NFIA_034020: serine/threonine protein kinase (Snf1p), putative [K12761; EC 2.7.11.1]
  NFIA_012380: G-protein complex alpha subunit GpaA/FadA [K04630]
  NFIA_012620: G protein complex alpha subunit GpaB [K04630]
  NFIA_076050: RAS small monomeric GTPase RasA [K07827]
  NFIA_083490: Ras small monomeric GTPase RasB [K07827]
  NFIA_054170: adenylate cyclase AcyA [K01768; EC 4.6.1.1]
  NFIA_078710: cAMP-dependent protein kinase catalytic subunit, putative [K04345; EC 2.7.11.11]
  NFIA_087380: cAMP-dependent protein kinase catalytic subunit PkaC1 [K04345; EC 2.7.11.11]
  NFIA_083590: APSES transcription factor StuA [K12763]
  NFIA_088320: meiosis induction protein kinase (Ime2), putative [K12765; EC 2.7.11.1]
  NFIA_025280: cell division control protein Cdc6, putative [K02213]
  NFIA_014920: origin recognition complex subunit Orc1, putative [K02603]
  NFIA_079190: origin recognition complex subunit 2, putative [K02604]
  NFIA_096970: origin recognition complex subunit [K02605]
  NFIA_086460: origin recognition complex subunit Orc4, putative [K02606]
  NFIA_022110: conserved hypothetical protein [K02607]
  NFIA_056270: conserved hypothetical protein [K02608]
  NFIA_063270: DNA replication licensing factor Mcm2, putative [K02540; EC 5.6.2.3]
  NFIA_020770: DNA replication licensing factor MCM3 [K02541; EC 5.6.2.3]
  NFIA_084590: DNA replication licensing factor MCM4 [K02212; EC 5.6.2.3]
  NFIA_039560: DNA replication licensing factor Mcm5, putative [K02209; EC 5.6.2.3]
  NFIA_076340: DNA replication licensing factor Mcm6, putative [K02542; EC 5.6.2.3]
  NFIA_085550: DNA replication licensing factor Mcm7, putative [K02210; EC 5.6.2.3]
  NFIA_010110: CDC45-like protein [K06628]
  NFIA_071650: cell cycle protein kinase, putative [K02214; EC 2.7.11.1]
  NFIA_054870: DBF zinc finger domain protein [K02309]
  NFIA_090250: serine threonine protein kinase, putative [K12767; EC 2.7.11.36]
  NFIA_038040: meiotic recombination protein spo11 [K10878]
  NFIA_114920: meiotic recombination protein dmc1 [K10872]
  NFIA_085330: NDT80 / PhoG like DNA-binding family protein [K12769]
  NFIA_065050: protein-tyrosine phosphatase, putative [K06639; EC 3.1.3.16, 3.1.3.48]
  NFIA_019780: serine/threonine protein phosphatase PP1, putative [K06269; EC 3.1.3.16]
  NFIA_080760: serine/threonine protein phosphatase, putative [K06269; EC 3.1.3.16]
  NFIA_058970: meiosis specific protein Hop1, putative [K12778]
  NFIA_083420: protein kinase, putative [K03114; EC 2.7.11.1]
  NFIA_103650: DNA repair protein Rad1, putative [K02830; EC 3.1.11.2]
  NFIA_096520: cell cycle checkpoint protein rad17 [K06662]
  NFIA_059080: serine/threonine protein kinase, putative [K02216; EC 2.7.11.1]
  NFIA_077600: separin, putative [K02365; EC 3.4.22.49]
  NFIA_068870: cohesin complex subunit (Psm1), putative [K06636]
  NFIA_089270: chromosome segregation protein SudA, putative [K06669]
  NFIA_091340: nuclear cohesin complex subunit (Psc3), putative [K06671]
  NFIA_062960: HORMA domain protein [K02537]
  NFIA_011920: M protein repeat protein [K06679]
  NFIA_071300: 20S cyclosome subunit (APC1/BimE), putative [K03348]
  NFIA_081950: anaphase-promoting complex subunit ApcB, putative [K03349]
  NFIA_084230: 20S cyclosome subunit (BimA/Nuc2/Cdc27), putative [K03350]
  NFIA_009620: conserved hypothetical protein [K03351]
  NFIA_071060: anaphase-promoting complex protein [K03352]
  NFIA_039490: cell division cycle [K03353]
  NFIA_039640: cell division cycle [K03355]
  NFIA_009560: anaphase promoting complex subunit 10 (APC10), putative [K03357]
  NFIA_010670: cell division cycle protein Cdc20, putative [K03363]
  NFIA_053790: checkpoint protein kinase (SldA), putative [K02178; EC 2.7.11.1]
  NFIA_039520: protein phosphatase 2a, regulatory subunit [K11584]
  NFIA_056600: protein phosphatase 2a [K04382; EC 3.1.3.16]
  NFIA_019140: protein phosphotase 2a 65kd regulatory sububit [K03456]
